# Predicted complex ADAM18-CNTRL-COBLL1-GOLGA1 and others
Organism: Homo sapiens
Complex Portal accession: CPX-14446

Components:
WDR27 (WD repeat-containing protein 27, UniProt A2RRH5)
COBLL1 (Cordon-bleu protein-like 1, UniProt Q53SF7)
CNTRL (Centriolin, UniProt Q7Z7A1)
RBMXL3 (RNA-binding motif protein, X-linked-like-3, UniProt Q8N7X1)
GOLGA1 (Golgin subfamily A member 1, UniProt Q92805)
PACSIN1 (Protein kinase C and casein kinase substrate in neurons protein 1, UniProt Q9BY11)
THG1L (Probable tRNA(His) guanylyltransferase, UniProt Q9NWX6)
PACSIN3 (Protein kinase C and casein kinase substrate in neurons protein 3, UniProt Q9UKS6)
PACSIN2 (Protein kinase C and casein kinase substrate in neurons protein 2, UniProt Q9UNF0)
ADAM18 (Disintegrin and metalloproteinase domain-containing protein 18, UniProt Q9Y3Q7)

hu.MAP: huMAP3_13920.1
Evidence: machine learning method evidence used in automatic assertion (ECO:0008004)